Organism: Actinotalea fermentans. Proteins placed by automatic annotation (unreviewed entries).

Member: thymidylate synthase (EC 2.1.1.45). Genes: thyA (AFE02nite_10350, A0A511YVS5)
  dUMP + (6R)-5,10-methylene-5,6,7,8-tetrahydrofolate = 7,8-dihydrofolate + dTMP [RHEA:12104]

Pathway: dTTP biosynthesis (pyrimidine metabolism) in Actinotalea fermentans.
